Dopamine biosynthesis in Aptenodytes patagonicus

Class: Catecholamine biosynthesis. Proteins placed by automatic annotation (unreviewed entries).

Other members. Genes: TH_0 (FQA23_0008017, A0A8J4PGA2)
